Proline biosynthesis in Candidatus Vesicomyosocius okutanii HA

Genome GCF_000010405.1 (Gammaproteobacteria); 3 of 4 orthologous groups present.

- ProB, Glutamate 5-kinase (COG0263; EC 2.7.2.11): COSY_RS01885 (WP_011929774.1, 256 aa)
- ProA, Gamma-glutamyl phosphate reductase (COG0014; EC 1.2.1.41): COSY_RS00665 (WP_011929539.1, 419 aa)
- ProC, Pyrroline-5-carboxylate reductase (COG0345; EC 1.5.1.2): COSY_RS00595 (WP_011929525.1, 275 aa)
Not found in this genome: OCDMu (COG2423)
